(R)-pantothenate biosynthesis in Fistulina hepatica ATCC 64428

Class: Cofactor biosynthesis. Proteins placed by automatic annotation (unreviewed entries).

Sub-pathway: (R)-pantoate from 3-methyl-2-oxobutanoate
Step 1 of 2: 3-methyl-2-oxobutanoate hydroxymethyltransferase (EC 2.1.2.11). Genes: FISHEDRAFT_47965 (A0A0D7A616)
  (6R)-5,10-methylene-5,6,7,8-tetrahydrofolate + 3-methyl-2-oxobutanoate + H2O = 2-dehydropantoate + (6S)-5,6,7,8-tetrahydrofolate [RHEA:11824]

Sub-pathway: (R)-pantothenate from (R)-pantoate and beta-alanine
Step 1 of 1: pantoate--beta-alanine ligase (AMP-forming) (EC 6.3.2.1). Genes: FISHEDRAFT_40233 (A0A0D7AHZ8)
  (R)-pantoate + beta-alanine + ATP = (R)-pantothenate + AMP + diphosphate + H(+) [RHEA:10912]
